Organism: Rattus norvegicus (translated from human by orthology)
Evidence: text mining, prediction, high-throughput screens or automatic expansion of pathway diagrams; not curated as such by hand

Text-mined or predicted regulation:
Transcription factors without a cited paper, each regulates transcription of [this gene product]: A0A8I5ZMQ8, Egr1, Esr1, Ets1, Hnf4a, Mitf [PAZAR, DoRothEA confidence D]; A0A8I6ASJ8, Myc [ENCODE-proximal]; A6KIC0, Brf2, Smad5, Tgif2 [ReMap, DoRothEA confidence D]; E2f4 [ARACNe-GTEx, PAZAR, DoRothEA confidence D]; Foxa1 [ENCODE-distal]

Target: Tbrg4
Identifier: Q5M9G9
Protein name: FAST kinase domain-containing protein 4